# Cobalamin transport and metabolism - Aulosira laxa
KEGG pathway alax04980
Organism: Aulosira laxa (Prokaryotes > Bacteria > Cyanobacteriota > Aulosira)
Projected from a reference pathway through KEGG orthologs, so not all of it need apply to this organism.
Class: Organismal Systems > Digestive system

[Interactions and regulation (reference wiring, genes placed by orthology)]
* NIES50_07720 [MMAB] activates Cob(II)alamin by binding.

[Genes]
* NIES50_07720: cob(I)alamin adenosyltransferase [K00798; EC 2.5.1.17]
* NIES50_23560: methionine synthase [K00548; EC 2.1.1.13]
